A KEGG organism pathway
Organism: Candidatus Protochlamydia amoebophila (Prokaryotes > Bacteria > Chlamydiota > Protochlamydia)
Derived from the reference map by orthology, which does not show that the pathway is active here.

Genes:
- PC_RS04660: unnamed protein product [K12668]
- PC_RS07360: unnamed protein product [K04079]
- PC_RS08645: unnamed protein product [K13993]

This pathway is Protein processing in endoplasmic reticulum - Candidatus Protochlamydia amoebophila.
KEGG pathway pcu04141
Class: Genetic Information Processing > Folding, sorting and degradation

The endoplasmic reticulum (ER) is a subcellular organelle where proteins are folded with the help of lumenal chaperones. Newly synthesized peptides enter the ER via the sec61 pore and are glycosylated. Correctly folded proteins are packaged into transport vesicles that shuttle them to the Golgi complex. Misfolded proteins are retained within the ER lumen in complex with molecular chaperones. Proteins that are terminally misfolded bind to BiP and are directed toward degradation through the proteasome in a process called ER-associated degradation (ERAD). Accumulation of misfolded proteins in the ER causes ER stress and activates a signaling pathway called the unfolded protein response (UPR). In certain severe situations, however, the protective mechanisms activated by the UPR are not sufficient to restore normal ER function and cells die by apoptosis.
